Cell wall organisation > cutin and suberin > cutin polyester biosynthesis > cutin synthase (DCR)
Lactuca sativa, MapMan bin assignment (PLAZA 5.0)

Identifier: 21.9.5.3
Parent bin: Cell wall organisation > cutin and suberin > cutin polyester biosynthesis

Genes assigned to this bin (1):
- Lsat_1_v5_gn_2_132821
